# Photosynthesis > photophosphorylation > chlororespiration > NADH dehydrogenase-like (NDH) complex > subcomplex B > component PnsB4/NDF6

Organism: Zea mays
Source: MapMan bin assignment (MapMan store resource 537)

Genes assigned to this bin (1):
- LOC100276619 (uncharacterized LOC100276619)

Identifier: 1.1.8.1.3.4
Parent bin: Photosynthesis > photophosphorylation > chlororespiration > NADH dehydrogenase-like (NDH) complex > subcomplex B
